Aromatic Compound degradation in Nocardia pseudobrasiliensis NBRC 108224
Subsystem of EMBL GEMs Nocardia pseudobrasiliensis NBRC 108224, a genome-scale metabolic model of Nocardia pseudobrasiliensis NBRC 108224. It holds 12 reactions and 7 genes.
The model file names no subsystems; reactions are grouped by the subsystem or pathway that their identifiers have in BiGG, VMH, KEGG or MetaCyc, so a group may be only a fragment of its pathway.

1. Benzyl alcohol dehydrogenase, EC 1.1.1.90
   NAD+ + Benzyl alcohol <-> H+ + NADH + Benzaldehyde  (cytosol)
   Genes: WP_068008519.1

2. Benzaldehyde dehydrogenase, EC 1.2.1.29
   H2O + NAD+ + Benzaldehyde -> 2 H+ + NADH + Benzoate  (cytosol)
   Genes: WP_067995328.1 or WP_068005361.1

3. Benzoate CoA ligase, EC 6.2.1.25
   ATP + CoA + 4 H+ + Benzoate -> AMP + Diphosphate + Benzoyl-CoA  (cytosol)
   Genes: WP_067998813.1

4. Succinyl:benzoate CoA transferase
   4 H+ + Succinyl-CoA + Benzoate <-> Succinate + Benzoyl-CoA  (cytosol)
   Genes: WP_082875808.1

5. Benzylsuccinate CoA-transferase, EC 2.8.3.15
   Succinyl-CoA + Benzylsuccinate <-> Succinate + Benzylsuccinyl-CoA  (cytosol)

6. Succinyl:4-hydroxybenzoate CoA transferase
   4-Hydroxybenzoate + Succinyl-CoA <-> Succinate + 4 hydroxybenoyl CoA  (cytosol)
   Genes: WP_082875808.1

7. Benzylsuccinyl-CoA dehydrogenase
   FADH2 + E-Phenylitaconyl-CoA -> FAD + Benzylsuccinyl-CoA  (cytosol)
   Genes: WP_068005186.1

8. Benzylsuccinate synthase, EC 4.1.99.11
   Fumarate + Toluene <-> Benzylsuccinate  (cytosol)

9. Phenylitaconyl-CoA hydratase, EC 4.2.1.-
   H2O + E-Phenylitaconyl-CoA <-> (Hydroxymethylphenyl)succinyl-CoA  (cytosol)
   Genes: WP_068002267.1

10. 2-[hydroxy(phenyl)methyl]-succinyl-CoA dehydrogenase
   NAD+ + (Hydroxymethylphenyl)succinyl-CoA <-> H+ + NADH + O-Succinylbenzoyl-CoA  (cytosol)

11. VNDH 2, EC 1.2.1.64
   H2O + NAD+ + 4-Hydroxybenzaldehyde -> 4-Hydroxybenzoate + 2 H+ + NADH  (cytosol)
   Genes: WP_067995328.1

12. 4-hydroxybenzoate--coenzyme A ligase, EC 6.2.1.27
   4-Hydroxybenzoate + ATP + CoA -> AMP + Diphosphate + 4 hydroxybenoyl CoA  (cytosol)
   Genes: WP_067998813.1